Nicotinate and nicotinamide metabolism - Dickeya poaceiphila
KEGG pathway dic00760
Organism: Dickeya poaceiphila (Prokaryotes > Bacteria > Enterobacteria > Dickeya)
Derived from the reference map by orthology, which does not show that the pathway is active here.
Class: Metabolism > Metabolism of cofactors and vitamins

NAD biosynthesis, aspartate => quinolinate => NAD (module M00115, complete in this genome)
1) L-Aspartate => Iminoaspartate. L-Aspartate + Oxygen <=> Iminoaspartate + Hydrogen peroxide (R00481, EC 1.4.3.16). Catalysed by L-aspartate oxidase: nadB (Dpoa569_000876).
2) Iminoaspartate => Quinolinate. Quinolinate + 2 H2O + Orthophosphate <=> Iminoaspartate + Glycerone phosphate (R04292, EC 2.5.1.72). Catalysed by quinolinate synthase: nadA (Dpoa569_002518).
3) Quinolinate => Nicotinate D-ribonucleotide. Nicotinate D-ribonucleotide + Diphosphate + CO2 <=> Quinolinate + 5-Phospho-alpha-D-ribose 1-diphosphate (R03348, EC 2.4.2.19). Catalysed by nicotinate-nucleotide pyrophosphorylase (carboxylating): nadC (Dpoa569_000621).
4) Nicotinate D-ribonucleotide <=> Deamino-NAD+. ATP + Nicotinate D-ribonucleotide <=> Diphosphate + Deamino-NAD+ (R03005, EC 2.7.7.1, 2.7.7.18). Catalysed by nicotinate-nucleotide adenylyltransferase: nadD (Dpoa569_002591); HTH-type transcriptional regulator, transcriptional repressor of NAD biosynthesis genes: nadR (Dpoa569_003465).
5) Deamino-NAD+ => NAD+. ATP + Deamino-NAD+ + Ammonia <=> AMP + Diphosphate + NAD+ (R00189, EC 6.3.1.5). Catalysed by NAD+ synthase: nadE (Dpoa569_001811).

Further reactions
- Succinate semialdehyde => Succinate. Succinate semialdehyde + NAD+ + H2O <=> Succinate + NADH + H+ (R00713, EC 1.2.1.16). Catalysed by succinate-semialdehyde dehydrogenase / glutarate-semialdehyde dehydrogenase: Dpoa569_001728.
- Succinate semialdehyde => Succinate. Succinate semialdehyde + NADP+ + H2O <=> Succinate + NADPH + H+ (R00714, EC 1.2.1.16, 1.2.1.79). Catalysed by succinate-semialdehyde dehydrogenase / glutarate-semialdehyde dehydrogenase: Dpoa569_001728.
- Nicotinate D-ribonucleotide <=> Nicotinate. Nicotinate D-ribonucleotide + Diphosphate + ADP + Orthophosphate <=> Nicotinate + 5-Phospho-alpha-D-ribose 1-diphosphate + ATP + H2O + H+ (R01724, EC 6.3.4.21). Catalysed by nicotinate phosphoribosyltransferase: pncB (Dpoa569_001543).
- Nicotinate D-ribonucleotide => Nicotinate D-ribonucleoside. Nicotinate D-ribonucleotide + H2O <=> Nicotinate D-ribonucleoside + Orthophosphate (R03346, EC 3.1.3.5). Catalysed by 5'-nucleotidase / UDP-sugar diphosphatase: Dpoa569_002663.
- Nicotinate D-ribonucleoside <=> Nicotinate. Nicotinate D-ribonucleoside + Orthophosphate <=> Nicotinate + alpha-D-Ribose 1-phosphate + H+ (R02295, EC 2.4.2.1). Catalysed by purine-nucleoside phosphorylase: deoD (Dpoa569_003314).
- Deamino-NAD+ => Nicotinate D-ribonucleotide. Deamino-NAD+ + H2O <=> AMP + Nicotinate D-ribonucleotide (R03004, EC 3.6.1.22, 3.6.1.9). Catalysed by NAD+ diphosphatase: nudC (Dpoa569_000214); nucleoside triphosphate diphosphatase: mazG (Dpoa569_000786).
- Nicotinamide => Nicotinate. Nicotinamide + H2O <=> Nicotinate + Ammonia (R01268, EC 3.5.1.19). Catalysed by nicotinamidase/pyrazinamidase: pncA (Dpoa569_002001).
- NAD+ => Nicotinamide D-ribonucleotide. NAD+ + H2O <=> AMP + Nicotinamide D-ribonucleotide (R00103, EC 3.6.1.22, 3.6.1.9). Catalysed by NAD+ diphosphatase: nudC; nucleoside triphosphate diphosphatase: mazG.
- Nicotinamide D-ribonucleotide <=> NAD+. ATP + Nicotinamide D-ribonucleotide <=> Diphosphate + NAD+ (R00137, EC 2.7.7.1, 2.7.7.18). Catalysed by nicotinate-nucleotide adenylyltransferase: nadD; HTH-type transcriptional regulator, transcriptional repressor of NAD biosynthesis genes: nadR.
- NAD+ => NADP+. ATP + NAD+ <=> ADP + NADP+ (R00104, EC 2.7.1.23). Catalysed by NAD+ kinase: nadK (Dpoa569_003167).
- NAD+ <=> NADP+. NADPH + NAD+ <=> NADP+ + NADH (R00112, EC 1.6.1.1). Catalysed by NAD(P) transhydrogenase: Dpoa569_000177.
- NAD+ => Nicotinamide. NAD+ + Histone N6-acetyl-L-lysine + H2O <=> Nicotinamide + Histone-L-lysine + O-Acetyl-ADP-ribose + H+ (R10633, EC 2.3.1.286). Catalysed by NAD-dependent protein deacetylase/lipoamidase: cobB (Dpoa569_001526).
- NAD+ => Nicotinamide. NAD+ + Protein N6-acetyl-L-lysine + H2O <=> Nicotinamide + Protein lysine + O-Acetyl-ADP-ribose + H+ (R10634, EC 2.3.1.286). Catalysed by NAD-dependent protein deacetylase/lipoamidase: cobB.
- NAD+ <=> NADP+. NADPH + NAD+ + H+ <=> NADP+ + NADH + H+ (R13176, EC 7.1.1.1). Catalysed by proton-translocating NAD(P)+ transhydrogenase subunit alpha: pntA (Dpoa569_001881); proton-translocating NAD(P)+ transhydrogenase subunit beta: pntB (Dpoa569_001882).
- Nicotinamide D-ribonucleotide => Nicotinate D-ribonucleotide. Nicotinamide D-ribonucleotide + H2O <=> Nicotinate D-ribonucleotide + Ammonia (R02322, EC 3.5.1.42). Catalysed by nicotinamide-nucleotide amidase: pncC (Dpoa569_003076).
- Nicotinamide D-ribonucleotide => Nicotinamide-beta-riboside. Nicotinamide D-ribonucleotide + H2O <=> Nicotinamide-beta-riboside + Orthophosphate (R02323, EC 3.1.3.5). Catalysed by 5'-nucleotidase / UDP-sugar diphosphatase: Dpoa569_002663.
- Nicotinamide-beta-riboside <=> Nicotinamide. Nicotinamide-beta-riboside + Orthophosphate <=> Nicotinamide + alpha-D-Ribose 1-phosphate (R02294, EC 2.4.2.1). Catalysed by purine-nucleoside phosphorylase: deoD.
- Nicotinamide-beta-riboside => Nicotinamide D-ribonucleotide. ATP + Nicotinamide-beta-riboside <=> ADP + Nicotinamide D-ribonucleotide (R02324, EC 2.7.1.22). Catalysed by HTH-type transcriptional regulator, transcriptional repressor of NAD biosynthesis genes: nadR.

Modules complete in this genome
- NAD biosynthesis, aspartate => quinolinate => NAD (M00115)
